Organism: Priestia aryabhattai. Proteins placed by automatic annotation (unreviewed entries).

Sub-pathway: CTP from cytidine
Step 1 of 3: uridine/cytidine kinase (EC 2.7.1.48). Genes: udk (HNP21_003420, A0A7W3RFP0)
  cytidine + ATP = CMP + ADP + H(+) [RHEA:24674]
  uridine + ATP = UMP + ADP + H(+) [RHEA:16825]

Pathway: CTP biosynthesis via salvage pathway (pyrimidine metabolism) in Priestia aryabhattai.
